Nicotinate and nicotinamide metabolism in unclassified Muribaculaceae (metagenomic species pangenome msp_0531)
Subsystem of Gut microbiome atlas model msp_0531, a genome-scale metabolic model of unclassified Muribaculaceae (metagenomic species pangenome msp_0531). It holds 16 reactions.
The model file names no subsystems; reactions are grouped by the subsystem or pathway that their identifiers have in BiGG, VMH, KEGG or MetaCyc, so a group may be only a fragment of its pathway.

- H2O + NAD => AMP + Nicotinamide ribonucleotide in the cytosol. NAD+ phosphohydrolase (EC 3.6.1.22, 3.6.1.9), no gene assigned.
- ATP + Nicotinamide ribonucleotide <=> NAD + PPi in the cytosol. ATP:nicotinamide-nucleotide adenylyltransferase (EC 2.7.7.1, 2.7.7.18), no gene assigned.
- H2O + Nicotinamide ribonucleotide => NH3 + Nicotinate ribonucleotide in the cytosol. Nicotinamide-D-ribonucleotide amidohydrolase (EC 3.5.1.42), no gene assigned.
- PPi + Nicotinate ribonucleotide <=> H+ + PRPP + Niacin in the cytosol. Nicotinate D-ribonucleotide:pyrophosphate phosphoribosyltransferase (EC 2.4.2.11), no gene assigned.
- CO2 + PPi + Nicotinate ribonucleotide <=> 2 H+ + PRPP + Quinolinate in the cytosol. Nicotinate-nucleotide:pyrophosphate phosphoribosyltransferase (EC 2.4.2.19), no gene assigned.
- Phosphate + Nicotinate D-ribonucleoside <=> Niacin + Ribose 1-phosphate in the cytosol. Nicotinate D-ribonucleoside:orthophosphate ribosyltransferase (EC 2.4.2.1), no gene assigned.
- Phosphate + N-Ribosylnicotinamide <=> Nicotinamide + Ribose 1-phosphate in the cytosol. N-Ribosylnicotinamide:orthophosphate ribosyltransferase (EC 2.4.2.1), no gene assigned.
- H2O + Nicotinamide => NH3 + Niacin in the cytosol. Nicotinamide amidohydrolase (EC 3.5.1.19), no gene assigned.
- ATP + Nicotinate ribonucleotide <=> PPi + Deamido-NAD in the cytosol. ATP:nicotinamide-nucleotide adenylyltransferase (EC 2.7.7.1, 2.7.7.18), no gene assigned.
- H2O + ATP + L-Glutamine + Deamido-NAD => NAD + PPi + AMP + L-Glutamate in the cytosol. Deamido-NAD+:L-glutamine amido-ligase (AMP-forming) (EC 6.3.5.1), no gene assigned.
- H2O + Deamido-NAD => AMP + Nicotinate ribonucleotide in the cytosol. Deamino-NAD+ nucleotidohydrolase (EC 3.6.1.9, 3.6.1.22), no gene assigned.
- H2O + Nicotinate ribonucleotide => Phosphate + H+ + Nicotinate D-ribonucleoside in the cytosol. Nicotinate D-ribonucleotide phosphohydrolase (EC 3.1.3.5), no gene assigned.
- H2O + Nicotinamide ribonucleotide => Phosphate + H+ + N-Ribosylnicotinamide in the cytosol. Nicotinamide ribonucleotide phosphohydrolase (EC 3.1.3.5), no gene assigned.
- ATP + NAD => NADP + ADP in the cytosol. ATP:NAD+ 2'-phosphotransferase (EC 2.7.1.23), no gene assigned.
- O2 + L-Aspartate => H2O2 + H+ + Iminoaspartate in the cytosol. L-aspartate oxidase (EC 1.4.3.16), no gene assigned.
- Glycerone-phosphate + Iminoaspartate => 2 H2O + Phosphate + H+ + Quinolinate in the cytosol. quinolinate synthase (EC 2.5.1.72), no gene assigned.